Organism: Trichodelitschia bisporula. Proteins placed by automatic annotation (unreviewed entries).

Sub-pathway: FMN from riboflavin (ATP route)
Step 1 of 1: riboflavin kinase (EC 2.7.1.26). Genes: EJ06DRAFT_485721 (A0A6G1IAT3)
  riboflavin + ATP = FMN + ADP + H(+) [RHEA:14357]

Pathway: FMN biosynthesis (cofactor biosynthesis) in Trichodelitschia bisporula.
